MapMan bin: Protein homeostasis > protein quality control > ribosome-associated chaperone activities > NAC chaperone heterodimer > subunit alpha
Species: Zea mays
Database: MapMan bin assignment (MapMan store resource 537)
Identifier: 19.1.2.1.1
Parent bin: Protein homeostasis > protein quality control > ribosome-associated chaperone activities > NAC chaperone heterodimer

Genes assigned to this bin (4):
- LOC100281315 (nascent polypeptide-associated complex alpha subunit-like protein)
- LOC100282564 (nascent polypeptide-associated complex alpha subunit-like protein)
- LOC100217069 (uncharacterized LOC100217069)
- LOC100281031 (nascent polypeptide-associated complex alpha subunit-like protein)
